# RNA processing > RNA modification > acetylation

Organism: Tarenaya hassleriana
Source: MapMan bin assignment (PLAZA 5.0)

RNA processing > RNA modification > acetylation > tRNA/rRNA cytidine acetyltransferase (1):
- THA.LOC104819600

RNA processing > RNA modification > acetylation > adaptor protein (1):
- THA.LOC104811185

Identifier: 16.5.9
Parent bin: RNA processing > RNA modification
Child terms with annotated genes: RNA processing > RNA modification > acetylation > tRNA/rRNA cytidine acetyltransferase (1); RNA processing > RNA modification > acetylation > adaptor protein (1)
